Pentose phosphate pathway - Thermocrinis ruber
KEGG pathway trd00030
Organism: Thermocrinis ruber (Prokaryotes > Bacteria > Aquificota > Thermocrinis)
Genes are placed on KEGG's reference pathway by orthology. The organism may not use every step.
Class: Metabolism > Carbohydrate metabolism

[Pentose phosphate pathway (Pentose phosphate cycle) (module M00004, complete in this genome)]
1. beta-D-Glucose 6-phosphate => D-Glucono-1,5-lactone 6-phosphate. beta-D-Glucose 6-phosphate + NADP+ <=> D-Glucono-1,5-lactone 6-phosphate + NADPH + H+ (R02736, EC 1.1.1.363, 1.1.1.49). Catalysed by glucose-6-phosphate 1-dehydrogenase: THERU_06015. Alternatively: beta-D-Glucose 6-phosphate + NAD+ <=> D-Glucono-1,5-lactone 6-phosphate + NADH + H+ (R10907, EC 1.1.1.363). Catalysed by glucose-6-phosphate 1-dehydrogenase: THERU_06015.
2. D-Glucono-1,5-lactone 6-phosphate => 6-Phospho-D-gluconate. D-Glucono-1,5-lactone 6-phosphate + H2O <=> 6-Phospho-D-gluconate (R02035, EC 3.1.1.31). Catalysed by 6-phosphogluconolactonase: THERU_06020.
3. 6-Phospho-D-gluconate => D-Ribulose 5-phosphate. 6-Phospho-D-gluconate + NADP+ <=> D-Ribulose 5-phosphate + CO2 + NADPH + H+ (R01528, EC 1.1.1.44). Catalysed by 6-phosphogluconate dehydrogenase: THERU_06010. Alternatively: 6-Phospho-D-gluconate + NAD+ <=> D-Ribulose 5-phosphate + CO2 + NADH + H+ (R10221, EC 1.1.1.343). Catalysed by 6-phosphogluconate dehydrogenase: THERU_06010.
4. D-Ribulose 5-phosphate <=> D-Xylulose 5-phosphate (R01529, EC 5.1.3.1). Catalysed by ribulose-phosphate 3-epimerase: THERU_00510.
5. From the product of step 3: D-Ribulose 5-phosphate <=> D-Ribose 5-phosphate. D-Ribose 5-phosphate <=> D-Ribulose 5-phosphate (R01056, EC 5.3.1.6). Catalysed by ribose 5-phosphate isomerase B: THERU_03680.
6. D-Ribose 5-phosphate + D-Xylulose 5-phosphate <=> Sedoheptulose 7-phosphate + D-Glyceraldehyde 3-phosphate. Sedoheptulose 7-phosphate + D-Glyceraldehyde 3-phosphate <=> D-Ribose 5-phosphate + D-Xylulose 5-phosphate (R01641, EC 2.2.1.1). Catalysed by transketolase: THERU_07515.
7. Sedoheptulose 7-phosphate + D-Glyceraldehyde 3-phosphate <=> D-Erythrose 4-phosphate + D-Fructose 6-phosphate (R08575, EC 2.2.1.2). Catalysed by transaldolase: THERU_06930.
8. D-Erythrose 4-phosphate + D-Xylulose 5-phosphate <=> D-Fructose 6-phosphate + D-Glyceraldehyde 3-phosphate. D-Fructose 6-phosphate + D-Glyceraldehyde 3-phosphate <=> D-Erythrose 4-phosphate + D-Xylulose 5-phosphate (R01067, EC 2.2.1.1). Catalysed by transketolase: THERU_07515.
9. D-Fructose 6-phosphate <=> alpha-D-Glucose 6-phosphate. alpha-D-Glucose 6-phosphate <=> D-Fructose 6-phosphate (R13199, EC 5.3.1.9). Catalysed by glucose/mannose-6-phosphate isomerase: THERU_00250.
10. alpha-D-Glucose 6-phosphate <=> beta-D-Glucose 6-phosphate (R02739, EC 5.3.1.9). Catalysed by glucose/mannose-6-phosphate isomerase: THERU_00250.

[Further reactions]
* D-Fructose 1,6-bisphosphate <=> D-Glyceraldehyde 3-phosphate. D-Fructose 1,6-bisphosphate <=> Glycerone phosphate + D-Glyceraldehyde 3-phosphate (R01068, EC 4.1.2.13). Catalysed by fructose 1,6-bisphosphate aldolase/phosphatase: THERU_06875; fructose-bisphosphate aldolase / 2-amino-3,7-dideoxy-D-threo-hept-6-ulosonate synthase: THERU_03185.
* D-Ribose 5-phosphate <=> 5-Phospho-alpha-D-ribose 1-diphosphate. ATP + D-Ribose 5-phosphate <=> AMP + 5-Phospho-alpha-D-ribose 1-diphosphate (R01049, EC 2.7.6.1). Catalysed by ribose-phosphate pyrophosphokinase: THERU_03105.
* D-Fructose 1,6-bisphosphate => D-Fructose 6-phosphate. D-Fructose 1,6-bisphosphate + H2O <=> D-Fructose 6-phosphate + Orthophosphate (R00762, EC 3.1.3.11). Catalysed by fructose 1,6-bisphosphate aldolase/phosphatase: THERU_06875.
* alpha-D-Glucose 6-phosphate <=> beta-D-Fructose 6-phosphate (R02740, EC 5.3.1.9). Catalysed by glucose/mannose-6-phosphate isomerase: THERU_00250.
* 2-Deoxy-D-ribose 5-phosphate <=> D-Glyceraldehyde 3-phosphate. 2-Deoxy-D-ribose 5-phosphate <=> D-Glyceraldehyde 3-phosphate + Acetaldehyde (R01066, EC 4.1.2.4). Catalysed by deoxyribose-phosphate aldolase: THERU_03445.

[Modules complete in this genome]
* Pentose phosphate pathway (Pentose phosphate cycle) (M00004)
* PRPP biosynthesis, ribose-5P => PRPP (M00005)
* Pentose phosphate pathway, oxidative phase, glucose-6P => ribulose-5P (M00006)
* Pentose phosphate pathway, non-oxidative phase, fructose-6P => ribose-5P (M00007)
